Hopanoid biosynthesis in Nocardia huaxiensis

Class: Secondary metabolite biosynthesis. Proteins placed by automatic annotation (unreviewed entries).

Other members. Genes: H0264_16265 (A0A7D6VN11)
